Cell cycle organisation > mitosis and meiosis > meiotic recombination > meiotic double strand break initiation > accessory protein (PRD3/PAIR1)
Aquilegia oxysepala, MapMan bin assignment (PLAZA 5.0)

Identifier: 13.3.5.2.4
Parent bin: Cell cycle organisation > mitosis and meiosis > meiotic recombination > meiotic double strand break initiation

Genes assigned to this bin (1):
- Aqoxy7G00304
